NAD(+) biosynthesis in Secundilactobacillus silagincola

Class: Cofactor biosynthesis. Proteins placed by automatic annotation (unreviewed entries).

Sub-pathway: nicotinate D-ribonucleotide from nicotinate
Step 1 of 1: nicotinate phosphoribosyltransferase (EC 6.3.4.21). Genes: pncB_1 (IWT5_01745, A0A1Z5J3X9), pncB_2 (IWT5_02246, A0A1Z5J4Q3), pncB_3 (IWT5_02326, A0A1Z5J4Y1)
  5-phospho-alpha-D-ribose 1-diphosphate + nicotinate + ATP + H2O = nicotinate beta-D-ribonucleotide + ADP + phosphate + diphosphate [RHEA:36163]

Sub-pathway: deamido-NAD(+) from nicotinate D-ribonucleotide
Step 1 of 1: nicotinate-nucleotide adenylyltransferase (EC 2.7.7.18). Genes: nadD (IWT5_00879, A0A1Z5J1F7)
  nicotinate beta-D-ribonucleotide + ATP + H(+) = deamido-NAD(+) + diphosphate [RHEA:22860]

Sub-pathway: NAD(+) from deamido-NAD(+) (ammonia route)
Step 1 of 1: NAD(+) synthase (EC 6.3.1.5). Genes: nadE (IWT5_01746, A0A1Z5J3I4)
  deamido-NAD(+) + NH4(+) + ATP = AMP + diphosphate + NAD(+) + H(+) [RHEA:21188]
